One subsystem of Gut microbiome atlas model msp_0807, a genome-scale metabolic model of unclassified Clostridiales 4 (metagenomic species pangenome msp_0807): 10 reactions.
The model file names no subsystems; reactions are grouped by the subsystem or pathway that their identifiers have in BiGG, VMH, KEGG or MetaCyc, so a group may be only a fragment of its pathway.

1. 5,10-methylenetetrahydrofolate:NADP+ oxidoreductase, EC 1.5.1.5
   NADP + 5-10-Methylenetetrahydrofolate <=> NADPH + 5-10-Methenyltetrahydrofolate  (cytosol)

2. 5,10-Methenyltetrahydrofolate 5-hydrolase(decyclizing), EC 3.5.4.9, 6.3.4.3
   H2O + 5-10-Methenyltetrahydrofolate <=> H+ + 10-Formyltetrahydrofolate  (cytosol)

3. 10-Formyltetrahydrofolate:L-methionyl-tRNA N-formyltransferase, EC 2.1.2.9
   10-Formyltetrahydrofolate + L-Methionyl-tRNA => H+ + Tetrahydrofolate + N-Formylmethionyl-tRNA  (cytosol)

4. Formate:tetrahydrofolate ligase (ADP-forming), EC 3.5.4.9, 6.3.4.3
   ATP + Formate + Tetrahydrofolate => ADP + Phosphate + 10-Formyltetrahydrofolate  (cytosol)

5. 5,6,7,8-Tetrahydrofolate:NAD+ oxidoreductase, EC 1.5.1.3
   2 NAD + Tetrahydrofolate <=> 2 NADH + 2 H+ + Folate  (cytosol)

6. S-Aminomethyldihydrolipoylprotein:(6S)-tetrahydrofolate, EC 2.1.2.10
   H2O + 5-10-Methenyltetrahydrofolate <=> H+ + 5-Formyltetrahydrofolate  (cytosol)

7. 5-Formyltetrahydrofolate cyclo-ligase (ADP-forming), EC 6.3.3.2
   ATP + 5-Formyltetrahydrofolate => ADP + Phosphate + 5-10-Methenyltetrahydrofolate  (cytosol)

8. rxn03005, EC 2.1.2.2
   H2O + 5-10-Methenyltetrahydrofolate + GAR => 2 H+ + Tetrahydrofolate + N-Formyl-GAR  (cytosol)

9. 5-methyltetrahydrofolate:NADP+ oxidoreductase, EC 1.5.1.20, 1.7.99.5
   NADPH + H+ + 5-10-Methylenetetrahydrofolate => NADP + 5-Methyltetrahydrofolate  (cytosol)

10. 5-methyltetrahydrofolate:NAD+ oxidoreductase, EC 1.5.1.20
   NADH + H+ + 5-10-Methylenetetrahydrofolate => NAD + 5-Methyltetrahydrofolate  (cytosol)

Subsystem: One carbon pool by folate